Tetrahydrofolate interconversion in Burkholderia dolosa

Class: One-carbon metabolism. Proteins placed by automatic annotation (unreviewed entries).

Member: glycine hydroxymethyltransferase (EC 2.1.2.1). Genes: glyA (I6K02_09965, A0A892I4E8), glyA (I6K02_23680, A0A892IE86)
  (6R)-5,10-methylene-5,6,7,8-tetrahydrofolate + glycine + H2O = (6S)-5,6,7,8-tetrahydrofolate + L-serine [RHEA:15481]
Member: methylenetetrahydrofolate reductase (NADH) (EC 1.5.1.54); methylenetetrahydrofolate reductase [NAD(P)H] (EC 1.5.1.20). Genes: metF (I6K02_07365, A0A892ID45)
  (6S)-5-methyl-5,6,7,8-tetrahydrofolate + NAD(+) = (6R)-5,10-methylene-5,6,7,8-tetrahydrofolate + NADH + H(+) [RHEA:19821]
Member: methenyltetrahydrofolate cyclohydrolase (EC 3.5.4.9); methylenetetrahydrofolate dehydrogenase (NADP(+)) (EC 1.5.1.5). Genes: folD (I6K02_01040, A0A892I3I8)
  (6R)-5,10-methenyltetrahydrofolate + H2O = (6R)-10-formyltetrahydrofolate + H(+) [RHEA:23700]
  (6R)-5,10-methylene-5,6,7,8-tetrahydrofolate + NADP(+) = (6R)-5,10-methenyltetrahydrofolate + NADPH [RHEA:22812]
